phosphatidylethanolamine biosynthesis II

Organism: Solanum pennellii
Source: SpennelliiCyc enzyme list, placed on PMN pathways by enzyme name (computationally predicted pathway/genome database)

Identifier: PWY4FS-6
Synonyms: Kennedy pathway
Pathway class: Phosphatidylethanolamine Biosynthesis
Evidence in the reference record: computational

Summary (from the reference record of this pathway):
Phospholipids are the major structural components of biological membranes in plants, animals, and yeasts. In plants, phospholipids predominate extra-chloroplast membranes including the plasma membrane, mitochondria membrane, endoplasmic reticulum, and microsomal membrane, with phosphatidylcholine and phosphatidylethanolamine being the major constituents. Phospholipids are mostly synthesized in the endoplasmic reticulum membrane. Once synthesized, they are transported to other phospholipid containing membranes. There are at least three different pathways contribute to phosphatidylethanolamine biosynthesis, the decarboxylation pathway (phosphatidylserine and phosphatidylethanolamine biosynthesis I), the phosphoethanolamine transfer pathway (depicted here), and the base (head group) exchange reaction (a phosphatidylethanolamine + L-serine <=> a phosphatidylserine + ethanolamine). The phosphoethanolamine transfer pathway (this one) is believed to be the major pathway in phosphatidylserine biosynthesis.

Steps:
1. H+ + L-serine => ethanolamine + CO2 (EC 4.1.1; RXN-5641)
   no enzyme is linked to this step in the database
2. ethanolamine + ATP => H+ + O-phosphoethanolamine + ADP (EC 2.7.1.82; ETHANOLAMINE-KINASE-RXN)
   enzyme: ethanolamine kinase, encoded by Sopen02g018870, Sopen08g020780, Sopen04g028000
3. H+ + O-phosphoethanolamine + CTP => CDP-ethanolamine + diphosphate (EC 2.7.7.14; 2.7.7.14-RXN)
   enzyme: ethanolamine-phosphate cytidylyltransferase, encoded by Sopen07g005280, Sopen10g027190, Sopen00g006200, Sopen00g010760, Sopen05g027590
4. a 1,2-diacyl-sn-glycerol + CDP-ethanolamine => a phosphatidylethanolamine + CMP + H+ (EC 2.7.8.1; ETHANOLAMINEPHOSPHOTRANSFERASE-RXN)
   enzyme: 1,2-diacyl-sn-glycerol ethanolaminephosphotransferase, encoded by Sopen05g006220

Genes (9): Sopen02g018870, Sopen08g020780, Sopen04g028000, Sopen07g005280, Sopen10g027190, Sopen00g006200, Sopen00g010760, Sopen05g027590, Sopen05g006220
